Carbohydrate-active enzymes of one genome, by CAZy family (locus or protein name [GenBank protein]).
Glycoside Hydrolases (GH) in 49 proteins; GlycosylTransferases (GT) in 37 proteins; Polysaccharide Lyases (PL) in 2 proteins; Carbohydrate Esterases (CE) in 3 proteins; Carbohydrate-Binding Modules (CBM) in 6 proteins

GH1
  NCY29_09410 [URW90376.1]
  NCY29_05875 [URW92506.1]
  NCY29_02455 [URW91896.1]
  NCY29_11350 [URW90740.1]
  NCY29_03645 (LacG) [URW92114.1]
  NCY29_13580 [URW91163.1]
GH2
  NCY29_02030 (EbgA) [URW91813.1]
  NCY29_00205 (UidA) [URW91464.1]
GH3
  NCY29_03815 [URW92148.1]
GH4
  NCY29_13775 [URW91201.1]
GH13
  NCY29_10575 [URW90590.1]
  NCY29_10960 [URW90665.1]
  NCY29_05155 [URW92369.1]
  NCY29_03445 (TreC) [URW92075.1]
  NCY29_02240 [URW92830.1]
  NCY29_13645 [URW91175.1]
GH20
  NCY29_01435 [URW91700.1]
GH25
  NCY29_02165 [URW91840.1]
  NCY29_05715 [URW92475.1]
  NCY29_01190 [URW91656.1]
GH25+CBM50
  NCY29_09650 [URW90420.1]
  NCY29_06260 [URW92581.1]
GH29
  NCY29_09605 [URW90411.1]
  NCY29_14195 [URW91282.1]
GH30
  NCY29_00255 [URW91474.1]
GH31
  NCY29_02230 [URW91853.1]
GH32
  NCY29_10970 [URW90667.1]
  NCY29_02085 [URW91824.1]
GH35
  NCY29_01460 [URW91705.1]
GH36
  NCY29_10855 [URW90645.1]
  NCY29_05445 [URW92423.1]
GH38
  NCY29_02985 [URW91993.1]
  NCY29_13595 [URW91166.1]
GH43
  NCY29_00280 [URW91479.1]
GH59
  NCY29_00275 [URW91478.1]
GH65
  NCY29_05165 [URW92371.1]
GH73
  NCY29_03090 [URW92010.1]
  NCY29_05925 [URW92516.1]
GH88
  NCY29_13700 [URW91186.1]
GH125
  NCY29_13590 [URW91165.1]
GH136
  NCY29_13660 [URW91178.1]
GH170
  NCY29_10835 [URW90641.1]
  NCY29_14510 [URW91345.1]
GHnc
  NCY29_09685 [URW90427.1]
  NCY29_00140 [URW91453.1]
  NCY29_02270 [URW91860.1]
  NCY29_02860 [URW91971.1]
GT2
  NCY29_10705 [URW90615.1]
  NCY29_10715 [URW90617.1]
  NCY29_03850 [URW92155.1]
  NCY29_03630 [URW92111.1]
  NCY29_01175 [URW91653.1]
  NCY29_01180 [URW91654.1]
  NCY29_13750 [URW91196.1]
  NCY29_01200 [URW92823.1]
  NCY29_05900 [URW92511.1]
  NCY29_05795 [URW92490.1]
  NCY29_01260 [URW91668.1]
  NCY29_01170 [URW91652.1]
GT4
  NCY29_10725 [URW90619.1]
  NCY29_10700 [URW90614.1]
  NCY29_10720 [URW90618.1]
  NCY29_04580 [URW92267.1]
  NCY29_04720 [URW92288.1]
  NCY29_00540 [URW91529.1]
  NCY29_06290 [URW92586.1]
  NCY29_04575 [URW92266.1]
  NCY29_00545 (Asp1) [URW91530.1]
  NCY29_14715 [URW91384.1]
  NCY29_04715 [URW92287.1]
GT5
  NCY29_10585 (GlgA) [URW90592.1]
GT8
  NCY29_05430 [URW92420.1]
  NCY29_05435 [URW92421.1]
GT28
  NCY29_06985 (MurG) [URW92719.1]
GT32
  NCY29_01185 [URW91655.1]
GT35
  NCY29_10580 [URW90591.1]
GT51
  NCY29_07965 [URW90096.1]
  NCY29_09155 [URW90326.1]
  NCY29_04330 [URW92245.1]
GT113
  NCY29_05835 [URW92498.1]
  NCY29_05840 [URW92499.1]
  NCY29_05845 [URW92500.1]
GT119
  NCY29_07185 [URW92759.1]
  NCY29_06490 [URW92624.1]
PL8
  NCY29_13785 [URW91203.1]
PL12
  NCY29_13670 [URW91180.1]
CE4
  NCY29_10440 [URW90564.1]
CE9
  NCY29_09555 (NagA) [URW90402.1]
  NCY29_01455 (NagA) [URW91704.1]
CBM34+GH13
  NCY29_05160 [URW92370.1]
CBM48+GH13
  NCY29_10600 (GlgB) [URW90595.1]
CBM50
  NCY29_07465 [URW92813.1]
  NCY29_06805 [URW92683.1]

The entry described above is Lacticaseibacillus paracasei 401.